# Sulfur metabolism - Streptococcus equi subsp. zooepidemicus H70
KEGG pathway seq00920
Organism: Streptococcus equi subsp. zooepidemicus H70 (Prokaryotes > Bacteria > Bacilli > Streptococcus)
Derived from the reference map by orthology, which does not show that the pathway is active here.
Class: Metabolism > Energy metabolism

Sulfur is an essential element for life and the metabolism of organic sulfur compounds plays an important role in the global sulfur cycle. Sulfur occurs in various oxidation states ranging from +6 in sulfate to -2 in sulfide (H2S). Sulfate reduction can occur in both an energy consuming assimilatory pathway and an energy producing dissimilatory pathway. The assimilatory pathway, which is found in a wide range of organisms, produces reduced sulfur compounds for the biosynthesis of S-containing amino acids and does not lead to direct excretion of sulfide. In the dissimilatory pathway, which is restricted to obligatory anaerobic bacterial and archaeal lineages, sulfate (or sulfur) is the terminal electron acceptor of the respiratory chain producing large quantities of inorganic sulfide. Both pathways start from the activation of sulfate by reaction with ATP to form adenylyl sulfate (APS). In the assimilatory pathway APS is converted to 3'-phosphoadenylyl sulfate (PAPS) and then reduced to sulfite, and sulfite is further reduced to sulfide by the assimilatory sulfite reductase. In the dissimilatory pathway APS is directly reduced to sulfite, and sulfite is further reduced to sulfide by the dissimilatory sulfite reductase. The capacity for oxidation of sulfur is quite widespread among bacteria and archaea, comprising phototrophs and chemolithoautotrophs. The SOX (sulfur-oxidation) system is a well-known sulfur oxidation pathway and is found in both photosynthetic and non-photosynthetic sulfur-oxidizing bacteria. Green sulfur bacteria and purple sulfur bacteria carry out anoxygenic photosynthesis with reduced sulfur compounds such as sulfide and elemental sulfur, as well as thiosulfate (in some species with the SOX system), as the electron donor for photoautotrophic growth. In some chemolithoautotrophic sulfur oxidizers (such as Thiobacillus denitrificans), it has been suggested that dissimilatory sulfur reduction enzymes operate in the reverse direction, forming a sulfur oxidation pathway from sulfite to APS and then to sulfate.

Cysteine biosynthesis, serine => cysteine (module M00021, complete in this genome)
1. L-Serine => O-Acetyl-L-serine. L-Serine + Acetyl-CoA <=> O-Acetyl-L-serine + CoA (R00586, EC 2.3.1.30). Catalysed by serine O-acetyltransferase: SZO_02140.
2. O-Acetyl-L-serine + Hydrogen sulfide => L-Cysteine. O-Acetyl-L-serine + Hydrogen sulfide <=> L-Cysteine + Acetate (R00897, EC 2.5.1.47). Catalysed by cysteine synthase: SZO_04150.

Further reactions
3'-Phosphoadenylyl sulfate => Adenylyl sulfate. 3'-Phosphoadenylyl sulfate + H2O <=> Adenylyl sulfate + Orthophosphate (R00508, EC 3.1.3.7). Catalysed by bifunctional oligoribonuclease and PAP phosphatase NrnA: SZO_12070.

Compounds on the reference map, across all species
Acetate; Succinate; 3'-Phosphoadenylyl sulfate; Adenosine 3',5'-bisphosphate; Sulfate; L-Serine; Acetaldehyde; Sulfur; Sulfite; L-Cysteine; L-Homocysteine; Adenylyl sulfate; Taurine; L-Homoserine; Hydrogen sulfide; Thiosulfate; Methanethiol; Dimethyl sulfide; O-Acetyl-L-serine; O-Succinyl-L-homoserine; Trithionate; Tetrathionate; 2-(Methylthio)ethanesulfonate; S,S-Dimethyl-beta-propiothetin; 3-(Methylthio)propanoate; Dimethyl sulfone; Dimethyl sulfoxide; Methanesulfonic acid; Alkanesulfonate; S-Sulfanylglutathione; Polysulfide; 3-(Methylthio)propanoyl-CoA; 3-(Methylthio)acryloyl-CoA; Protein-trisulfide

Modules complete in this genome
Cysteine biosynthesis, serine => cysteine (M00021)

Related pathways
Glycine, serine and threonine metabolism; Cysteine and methionine metabolism; Methane metabolism; Other carbon fixation pathways
